# Pyrimidine metabolism - Acinonyx jubatus (cheetah)
KEGG pathway aju00240
Organism: Acinonyx jubatus (cheetah) (Eukaryotes > Animals > Mammals > Carnivora)
Projected from a reference pathway through KEGG orthologs, so not all of it need apply to this organism.
Class: Metabolism > Nucleotide metabolism

## Pyrimidine degradation, uracil => beta-alanine, thymine => 3-aminoisobutanoate (module M00046, complete in this genome)
(1) Uracil <=> 5,6-Dihydrouracil. 5,6-Dihydrouracil + NADP+ <=> Uracil + NADPH + H+ (R00978, EC 1.3.1.2). Catalysed by dihydropyrimidine dehydrogenase (NADP+): DPYD (106968124).
(2) 5,6-Dihydrouracil <=> 3-Ureidopropionate. 5,6-Dihydrouracil + H2O <=> 3-Ureidopropionate (R02269, EC 3.5.2.2). Catalysed by dihydropyrimidinase: DPYS (106980054).
(3) 3-Ureidopropionate => beta-Alanine. 3-Ureidopropionate + H2O <=> beta-Alanine + CO2 + Ammonia (R00905, EC 3.5.1.6). Catalysed by beta-ureidopropionase: UPB1 (106979698).
(4) New starting compound: Thymine <=> (R)-5,6-Dihydrothymine. (R)-5,6-Dihydrothymine + NADP+ <=> Thymine + NADPH + H+ (R01415, EC 1.3.1.2). Catalysed by dihydropyrimidine dehydrogenase (NADP+): DPYD.
(5) (R)-5,6-Dihydrothymine <=> (R)-3-Ureidoisobutyrate. (R)-5,6-Dihydrothymine + H2O <=> (R)-3-Ureidoisobutyrate (R03055, EC 3.5.2.2). Catalysed by dihydropyrimidinase: DPYS.
(6) (R)-3-Ureidoisobutyrate => (R)-3-Amino-2-methylpropanoate. (R)-3-Ureidoisobutyrate + H2O <=> (R)-3-Amino-2-methylpropanoate + CO2 + Ammonia (R04666, EC 3.5.1.6). Catalysed by beta-ureidopropionase: UPB1.

## Pyrimidine deoxyribonucleotide biosynthesis, UDP => dTTP (module M00938, complete in this genome)
(1) UDP => dUDP. dUDP + Thioredoxin disulfide + H2O <=> Thioredoxin + UDP (R02018, EC 1.17.4.1). Catalysed by ribonucleoside-diphosphate reductase subunit M1: RRM1 (106966008); ribonucleoside-diphosphate reductase subunit M2: RRM2B (106980049), RRM2 (106987069).
(2) dUDP <=> dUTP. ATP + dUDP <=> ADP + dUTP (R02331, EC 2.7.4.6). Catalysed by nucleoside-diphosphate kinase: NME7 (106966209), NME4 (106977361), NME6 (106979207), 106986753, 113592408, NME3 (113594968); adenylate/nucleoside-diphosphate kinase: AK9 (106968894).
(3) dUTP => dUMP. dUTP + H2O <=> dUMP + Diphosphate (R02100, EC 3.6.1.23). Catalysed by dUTP diphosphatase: DUT (106967215).
(4) dUMP => dTMP. dUMP + 5,10-Methylenetetrahydrofolate <=> Dihydrofolate + dTMP (R02101, EC 2.1.1.45). Catalysed by thymidylate synthase: TYMS (106965766).
(5) dTMP => dTDP. ATP + dTMP <=> ADP + dTDP (R02094, EC 2.7.4.9). Catalysed by dTMP kinase: DTYMK (106984595).
(6) dTDP <=> dTTP. ATP + dTDP <=> ADP + dTTP (R02093, EC 2.7.4.6). Catalysed by nucleoside-diphosphate kinase: NME7, NME4, NME6, 106986753, 113592408, NME3; adenylate/nucleoside-diphosphate kinase: AK9.

## Pyrimidine ribonucleotide biosynthesis, UMP => UDP/UTP,CDP/CTP (module M00052, complete in this genome)
(1) UMP <=> UDP. ATP + UMP <=> ADP + UDP (R00158, EC 2.7.4.14). Catalysed by UMP-CMP kinase: CMPK1 (106974144); UMP-CMP kinase 2, mitochondrial: CMPK2 (106982955).
(2) UDP <=> UTP. ATP + UDP <=> ADP + UTP (R00156, EC 2.7.4.6). Catalysed by nucleoside-diphosphate kinase: NME7, NME4, NME6, 106986753, 113592408, NME3; adenylate/nucleoside-diphosphate kinase: AK9.
(3) UTP => CTP. ATP + UTP + Ammonia <=> ADP + Orthophosphate + CTP (R00571, EC 6.3.4.2). Catalysed by CTP synthase: CTPS2 (106988815), CTPS1 (106988985). Alternatively: ATP + UTP + L-Glutamine + H2O <=> ADP + Orthophosphate + CTP + L-Glutamate (R00573, EC 6.3.4.2). Catalysed by CTP synthase: CTPS2, CTPS1.
(4) CTP <=> CDP. ATP + CDP <=> ADP + CTP (R00570, EC 2.7.4.6). Catalysed by nucleoside-diphosphate kinase: NME7, NME4, NME6, 106986753, 113592408, NME3; adenylate/nucleoside-diphosphate kinase: AK9.

## Deoxyribonucleotide biosynthesis, ADP/GDP/CDP/UDP => dATP/dGTP/dCTP/dUTP (module M00053, complete in this genome)
(1) ADP => dADP. dADP + Thioredoxin disulfide + H2O <=> Thioredoxin + ADP (R02017, EC 1.17.4.1). Catalysed by ribonucleoside-diphosphate reductase subunit M1: RRM1; ribonucleoside-diphosphate reductase subunit M2: RRM2B, RRM2.
(2) dADP => dATP. ATP + dADP <=> ADP + dATP (R01137, EC 2.7.4.6). Catalysed by nucleoside-diphosphate kinase: NME7, NME4, NME6, 106986753, 113592408, NME3; adenylate/nucleoside-diphosphate kinase: AK9.
(3) New starting compound: GDP => dGDP. dGDP + Thioredoxin disulfide + H2O <=> GDP + Thioredoxin (R02019, EC 1.17.4.1). Catalysed by ribonucleoside-diphosphate reductase subunit M1: RRM1; ribonucleoside-diphosphate reductase subunit M2: RRM2B, RRM2.
(4) dGDP => dGTP. ATP + dGDP <=> ADP + dGTP (R01857, EC 2.7.4.6). Catalysed by nucleoside-diphosphate kinase: NME7, NME4, NME6, 106986753, 113592408, NME3; adenylate/nucleoside-diphosphate kinase: AK9.
(5) New starting compound: CDP => dCDP. dCDP + Thioredoxin disulfide + H2O <=> Thioredoxin + CDP (R02024, EC 1.17.4.1). Catalysed by ribonucleoside-diphosphate reductase subunit M1: RRM1; ribonucleoside-diphosphate reductase subunit M2: RRM2B, RRM2.
(6) dCDP <=> dCTP. ATP + dCDP <=> ADP + dCTP (R02326, EC 2.7.4.6). Catalysed by nucleoside-diphosphate kinase: NME7, NME4, NME6, 106986753, 113592408, NME3; adenylate/nucleoside-diphosphate kinase: AK9.
(7) New starting compound: UDP => dUDP. Reaction R02018 (RRM1, RRM2B, RRM2), as in step 1 of module M00938.
(8) dUDP <=> dUTP. Reaction R02331 (NME7, NME4, NME6, 106986753, 113592408, NME3, AK9), as in step 2 of module M00938.

## De novo pyrimidine biosynthesis, glutamine (+ PRPP) => UMP (module M00051, partly present)
(1) L-Glutamine => Carbamoyl phosphate. 2 ATP + L-Glutamine + HCO3- + H2O <=> 2 ADP + Orthophosphate + L-Glutamate + Carbamoyl phosphate (R00575, EC 6.3.5.5). Catalysed by carbamoyl-phosphate synthase / aspartate carbamoyltransferase / dihydroorotase: CAD (106967912).
(2) Carbamoyl phosphate => N-Carbamoyl-L-aspartate. Carbamoyl phosphate + L-Aspartate <=> Orthophosphate + N-Carbamoyl-L-aspartate (R01397, EC 2.1.3.2). Catalysed by carbamoyl-phosphate synthase / aspartate carbamoyltransferase / dihydroorotase: CAD.
(3) N-Carbamoyl-L-aspartate <=> (S)-Dihydroorotate. (S)-Dihydroorotate + H2O <=> N-Carbamoyl-L-aspartate (R01993, EC 3.5.2.3). Catalysed by carbamoyl-phosphate synthase / aspartate carbamoyltransferase / dihydroorotase: CAD.
(4) (S)-Dihydroorotate <=> Orotate. (S)-Dihydroorotate + Quinone <=> Orotate + Hydroquinone (R01868, EC 1.3.5.2). Catalysed by dihydroorotate dehydrogenase: DHODH (106989021).
(5) Orotate + 5-Phospho-alpha-D-ribose 1-diphosphate <=> Orotidine 5'-phosphate. Orotidine 5'-phosphate + Diphosphate <=> Orotate + 5-Phospho-alpha-D-ribose 1-diphosphate (R01870, EC 2.4.2.10). Catalysed by uridine monophosphate synthetase: UMPS (106984097).
(6) Orotidine 5'-phosphate => UMP. Orotidine 5'-phosphate <=> UMP + CO2 (R00965, EC 4.1.1.23). Catalysed by uridine monophosphate synthetase: UMPS.

## Further reactions
UMP => Uridine. UMP + H2O <=> Uridine + Orthophosphate (R00963, EC 3.1.3.5). Catalysed by 5'-nucleotidase: NT5C2 (106966903), NT5DC4 (106975993), NT5C1B (106980371), NT5M (106981463), NT5C (106987782), NT5C1A (106988991); 5'-nucleotidase: NT5E (106970130).
Uridine => UMP. ATP + Uridine <=> ADP + UMP (R00964, EC 2.7.1.48). Catalysed by uridine kinase: UCK2 (106965578), UCKL1 (106973717), UCK1 (106985331).
Uridine => UMP. UTP + Uridine <=> UDP + UMP (R00967). Catalysed by uridine kinase: UCK2, UCKL1, UCK1.
Uridine => UMP. GTP + Uridine <=> GDP + UMP (R00968, EC 2.7.1.48). Catalysed by uridine kinase: UCK2, UCKL1, UCK1.
Uridine => UMP. ITP + Uridine <=> IDP + UMP (R00970). Catalysed by uridine kinase: UCK2, UCKL1, UCK1.
Uridine <=> Uracil. Uridine + Orthophosphate <=> Uracil + alpha-D-Ribose 1-phosphate (R01876, EC 2.4.2.3). Catalysed by uridine phosphorylase: UPP1 (106968219), UPP2 (106979041).
Uridine => UMP. dGTP + Uridine <=> dGDP + UMP (R01880). Catalysed by uridine kinase: UCK2, UCKL1, UCK1.
Uridine => UMP. dTTP + Uridine <=> dTDP + UMP (R02097). Catalysed by uridine kinase: UCK2, UCKL1, UCK1.
Uridine => UMP. dCTP + Uridine <=> dCDP + UMP (R02327). Catalysed by uridine kinase: UCK2, UCKL1, UCK1.
Uridine => UMP. dUTP + Uridine <=> dUDP + UMP (R02332). Catalysed by uridine kinase: UCK2, UCKL1, UCK1.
UDP => UMP. UDP + H2O <=> UMP + Orthophosphate (R00155, EC 3.6.1.5, 3.6.1.6). Catalysed by apyrase: ENTPD3 (106966707), ENTPD1 (106984805), ENTPD8 (106989063); ectonucleoside triphosphate diphosphohydrolase 5/6: ENTPD5 (106974434), ENTPD6 (106980293); ectonucleoside triphosphate diphosphohydrolase 4: ENTPD4 (106981113).
dUMP => dUDP. ATP + dUMP <=> ADP + dUDP (R02098, EC 2.7.4.9). Catalysed by dTMP kinase: DTYMK.
dUMP => Deoxyuridine. dUMP + H2O <=> Deoxyuridine + Orthophosphate (R02102, EC 3.1.3.5, 3.1.3.89). Catalysed by 5'-nucleotidase: NT5C2, NT5DC4, NT5C1B, NT5M, NT5C, NT5C1A; 5'-deoxynucleotidase: HDDC2 (106986147); 5'-nucleotidase: NT5E.
Deoxyuridine => dUMP. ATP + Deoxyuridine <=> ADP + dUMP (R02099, EC 2.7.1.21). Catalysed by thymidine kinase: TK2 (106971190), TK1 (106981917).
Deoxyuridine <=> Uracil. Deoxyuridine + Orthophosphate <=> Uracil + 2-Deoxy-D-ribose 1-phosphate (R02484, EC 2.4.2.3). Catalysed by uridine phosphorylase: UPP1, UPP2.
dTMP => Thymidine. dTMP + H2O <=> Thymidine + Orthophosphate (R01569, EC 3.1.3.5, 3.1.3.89). Catalysed by 5'-nucleotidase: NT5C2, NT5DC4, NT5C1B, NT5M, NT5C, NT5C1A; 5'-deoxynucleotidase: HDDC2; 5'-nucleotidase: NT5E.
Thymidine => dTMP. ATP + Thymidine <=> ADP + dTMP (R01567, EC 2.7.1.21). Catalysed by thymidine kinase: TK2, TK1.
dTDP => dTMP. dTDP + H2O <=> dTMP + Orthophosphate (R02092, EC 3.6.1.5). Catalysed by apyrase: ENTPD3, ENTPD1, ENTPD8.
dTTP => dTDP. dTTP + H2O <=> dTDP + Orthophosphate (R02095, EC 3.6.1.5). Catalysed by apyrase: ENTPD3, ENTPD1, ENTPD8.
dTTP => dTMP. dTTP + H2O <=> dTMP + Diphosphate (R11323, EC 3.6.1.9, 3.6.1.-). Catalysed by ectonucleotide pyrophosphatase/phosphodiesterase family member 1/3: ENPP1 (106976854), ENPP3 (106976876); putative bifunctional nucleoside triphosphate pyrophosphatase / methyltransferase: ASMTL (106982057).
UTP => UDP. UTP + H2O <=> UDP + Orthophosphate (R00159, EC 3.6.1.5). Catalysed by apyrase: ENTPD3, ENTPD1, ENTPD8.
UTP => UMP. UTP + H2O <=> UMP + Diphosphate (R00662, EC 3.6.1.9, 3.6.1.-). Catalysed by ectonucleotide pyrophosphatase/phosphodiesterase family member 1/3: ENPP1, ENPP3; putative bifunctional nucleoside triphosphate pyrophosphatase / methyltransferase: ASMTL.
CTP => CMP. CTP + H2O <=> CMP + Diphosphate (R00515, EC 3.6.1.9, 3.6.1.-). Catalysed by ectonucleotide pyrophosphatase/phosphodiesterase family member 1/3: ENPP1, ENPP3; putative bifunctional nucleoside triphosphate pyrophosphatase / methyltransferase: ASMTL.
Cytidine => CMP. ATP + Cytidine <=> ADP + CMP (R00513, EC 2.7.1.48). Catalysed by uridine kinase: UCK2, UCKL1, UCK1.
CMP => Cytidine. CMP + H2O <=> Cytidine + Orthophosphate (R00511, EC 3.1.3.5, 3.1.3.91). Catalysed by 5'-nucleotidase: NT5C2, NT5DC4, NT5C1B, NT5M, NT5C, NT5C1A; 5'-nucleotidase: NT5E; 7-methylguanosine nucleotidase: NT5C3A (106968660), NT5C3B (106972594).
Cytidine => CMP. UTP + Cytidine <=> UDP + CMP (R00516). Catalysed by uridine kinase: UCK2, UCKL1, UCK1.
CMP <=> CDP. ATP + CMP <=> ADP + CDP (R00512, EC 2.7.4.14). Catalysed by UMP-CMP kinase: CMPK1; UMP-CMP kinase 2, mitochondrial: CMPK2.
CDP => CMP. CDP + H2O <=> CMP + Orthophosphate (R00514, EC 3.6.1.5). Catalysed by apyrase: ENTPD3, ENTPD1, ENTPD8.
dCTP => dCMP. dCTP + H2O <=> dCMP + Diphosphate (R01668, EC 3.6.1.12). Catalysed by dCTP diphosphatase: DCTPP1 (106979130).
dCMP => dUMP. dCMP + H2O <=> dUMP + Ammonia (R01663, EC 3.5.4.12). Catalysed by dCMP deaminase: DCTD (106979319).
dCMP => Deoxycytidine. dCMP + H2O <=> Deoxycytidine + Orthophosphate (R01664, EC 3.1.3.5, 3.1.3.89). Catalysed by 5'-nucleotidase: NT5C2, NT5DC4, NT5C1B, NT5M, NT5C, NT5C1A; 5'-deoxynucleotidase: HDDC2; 5'-nucleotidase: NT5E.
Deoxycytidine => dCMP. ATP + Deoxycytidine <=> ADP + dCMP (R01666, EC 2.7.1.74). Catalysed by deoxycitidine/deoxyadenosine/deoxyguanosine kinase: DCK (106983696).
dCMP <=> dCDP. ATP + dCMP <=> ADP + dCDP (R01665, EC 2.7.4.14). Catalysed by UMP-CMP kinase: CMPK1; UMP-CMP kinase 2, mitochondrial: CMPK2.
2'-Deoxy-5-hydroxymethylcytidine-5'-diphosphate => 2'-Deoxy-5-hydroxymethylcytidine-5'-triphosphate. 2'-Deoxy-5-hydroxymethylcytidine-5'-diphosphate + ATP <=> 2'-Deoxy-5-hydroxymethylcytidine-5'-triphosphate + ADP (R00139, EC 2.7.4.6). Catalysed by nucleoside-diphosphate kinase: NME7, NME4, NME6, 106986753, 113592408, NME3.
Deoxycytidine => Deoxyuridine. Deoxycytidine + H2O <=> Deoxyuridine + Ammonia (R02485, EC 3.5.4.5). Catalysed by cytidine deaminase: CDA (106987998).
Cytidine => CMP. GTP + Cytidine <=> GDP + CMP (R00517, EC 2.7.1.48). Catalysed by uridine kinase: UCK2, UCKL1, UCK1.
Cytidine => CMP. dATP + Cytidine <=> dADP + CMP (R01548). Catalysed by uridine kinase: UCK2, UCKL1, UCK1.
Cytidine => Uridine. Cytidine + H2O <=> Uridine + Ammonia (R01878, EC 3.5.4.5). Catalysed by cytidine deaminase: CDA.
Cytidine => CMP. dGTP + Cytidine <=> dGDP + CMP (R02091). Catalysed by uridine kinase: UCK2, UCKL1, UCK1.
Cytidine => CMP. dCTP + Cytidine <=> dCDP + CMP (R02371). Catalysed by uridine kinase: UCK2, UCKL1, UCK1.
Cytidine => CMP. dUTP + Cytidine <=> dUDP + CMP (R02372). Catalysed by uridine kinase: UCK2, UCKL1, UCK1.
CTP => CDP. CTP + H2O <=> CDP + Orthophosphate (R00569, EC 3.6.1.5). Catalysed by apyrase: ENTPD3, ENTPD1, ENTPD8.
P1,P4-Bis(5'-uridyl) tetraphosphate => UTP. P1,P4-Bis(5'-uridyl) tetraphosphate + H2O <=> UTP + UMP (R00969, EC 3.6.1.17). Catalysed by bis(5'-nucleosidyl)-tetraphosphatase: NUDT2 (106975853).

## Modules complete in this genome
Pyrimidine degradation, uracil => beta-alanine, thymine => 3-aminoisobutanoate (M00046)
Pyrimidine ribonucleotide biosynthesis, UMP => UDP/UTP,CDP/CTP (M00052)
Deoxyribonucleotide biosynthesis, ADP/GDP/CDP/UDP => dATP/dGTP/dCTP/dUTP (M00053)
Pyrimidine deoxyribonucleotide biosynthesis, UDP => dTTP (M00938)
